A KEGG organism pathway
Organism: Anaerostipes rhamnosivorans (Prokaryotes > Bacteria > Clostridia > Anaerostipes)
Projected from a reference pathway through KEGG orthologs, so not all of it need apply to this organism.

## Reactions
Enzyme N6-(dihydrolipoyl)lysine <=> Enzyme N6-(lipoyl)lysine. Enzyme N6-(dihydrolipoyl)lysine + NAD+ <=> Enzyme N6-(lipoyl)lysine + NADH + H+ (R07618, EC 1.8.1.4). Catalysed by dihydrolipoyl dehydrogenase: AR1Y2_1812.
Dihydrolipoylprotein <=> Lipoylprotein. Dihydrolipoylprotein + NAD+ <=> Lipoylprotein + NADH + H+ (R03815, EC 1.8.1.4). Catalysed by dihydrolipoyl dehydrogenase: AR1Y2_1812.
[Dihydrolipoyllysine-residue succinyltransferase] S-glutaryldihydrolipoyllysine => Enzyme N6-(dihydrolipoyl)lysine + Glutaryl-CoA. Glutaryl-CoA + Enzyme N6-(dihydrolipoyl)lysine <=> CoA + [Dihydrolipoyllysine-residue succinyltransferase] S-glutaryldihydrolipoyllysine (R02571, EC 2.3.1.61). Catalysed by 2-oxoglutarate dehydrogenase E2 component (dihydrolipoamide succinyltransferase): AR1Y2_1810.
[Dihydrolipoyllysine-residue succinyltransferase] S-succinyldihydrolipoyllysine => Succinyl-CoA + Enzyme N6-(dihydrolipoyl)lysine. Succinyl-CoA + Enzyme N6-(dihydrolipoyl)lysine <=> CoA + [Dihydrolipoyllysine-residue succinyltransferase] S-succinyldihydrolipoyllysine (R02570, EC 2.3.1.61). Catalysed by 2-oxoglutarate dehydrogenase E2 component (dihydrolipoamide succinyltransferase): AR1Y2_1810.
(R)-Lipoate => Lipoyl-AMP. ATP + (R)-Lipoate <=> Diphosphate + Lipoyl-AMP (R07770, EC 6.3.1.20). Catalysed by lipoate---protein ligase: AR1Y2_1802.
Octanoic acid => [Lipoyl-carrier protein E2]-N6-octanoyl-L-lysine. ATP + Octanoic acid + Lipoyl-carrier protein E2 <=> [Lipoyl-carrier protein E2]-N6-octanoyl-L-lysine + AMP + Diphosphate (R12429, EC 6.3.1.20). Catalysed by lipoate---protein ligase: AR1Y2_1802.
(R)-Lipoate => Lipoylprotein. ATP + (R)-Lipoate + Glycine cleavage system H <=> Lipoylprotein + AMP + Diphosphate (R12433, EC 6.3.1.20). Catalysed by lipoate---protein ligase: AR1Y2_1802.
Dihydrolipoate => Dihydrolipoyl-AMP. ATP + Dihydrolipoate <=> Dihydrolipoyl-AMP + Diphosphate (R12434). Catalysed by lipoate---protein ligase: AR1Y2_1802.
(R)-Lipoate => Enzyme N6-(lipoyl)lysine. ATP + (R)-Lipoate + Lipoyl-carrier protein E2 <=> Enzyme N6-(lipoyl)lysine + AMP + Diphosphate (R12449, EC 6.3.1.20). Catalysed by lipoate---protein ligase: AR1Y2_1802.

This pathway is Lipoic acid metabolism - Anaerostipes rhamnosivorans.
KEGG pathway arf00785
Class: Metabolism > Metabolism of cofactors and vitamins

## Modules complete in this genome
Pyruvate oxidation, pyruvate => acetyl-CoA (M00307)
